ecModel_batch_improved (Yeast-Species-GEMs, ec_Schizosaccharomyces_pombe_GEM): Pantothenate and CoA biosynthesis
Organism: Schizosaccharomyces pombe
38 reactions and 18 genes.

1. dephospho-CoA kinase, EC 2.7.1.24
   3'-dephospho-CoA + ATP => ADP + CoA + H+  (mitochondrion)
   Genes: YJL1_SCHPO

2. pantetheine-phosphate adenylyltransferase, EC 2.7.7.3
   ATP + H+ + pantetheine 4'-phosphate => 3'-dephospho-CoA + diphosphate  (cytoplasm)
   Genes: YDA8_SCHPO

3. 2-aceto-2-hydroxybutanoate synthase (arm)
   2-oxobutanoate + H+ + pyruvate => pmet_r_0016  (mitochondrion)
   Genes: (ILV6_SCHPO and ILVB_SCHPO) or ILVB_SCHPO

4. 2-aceto-2-hydroxybutanoate synthase (No1)
   pmet_r_0016 [mitochondrion] + 1.7253e-05 prot_O60086 [cytoplasm] + 1.7253e-05 prot_P36620 [cytoplasm] => (S)-2-acetyl-2-hydroxybutanoate [mitochondrion] + CO2 [mitochondrion]
   Genes: ILV6_SCHPO and ILVB_SCHPO

5. ketol-acid reductoisomerase (2-aceto-2-hydroxybutanoate) (No1)
   (S)-2-acetyl-2-hydroxybutanoate [mitochondrion] + H+ [mitochondrion] + NADPH [mitochondrion] + 0.00039683 prot_P78827 [cytoplasm] => (2R,3R)-2,3-dihydroxy-3-methylpentanoate [mitochondrion] + NADP(+) [mitochondrion]
   Genes: ILV5_SCHPO

6. dihydroxy-acid dehydratase (2,3-dihydroxy-3-methylpentanoate) (No1)
   (2R,3R)-2,3-dihydroxy-3-methylpentanoate [mitochondrion] + 1.1111e-05 prot_Q10318 [cytoplasm] => (S)-3-methyl-2-oxopentanoate [mitochondrion] + H2O [mitochondrion]
   Genes: ILV3_SCHPO

7. isoleucine transaminase (reversible) (No1)
   (S)-3-methyl-2-oxopentanoate [mitochondrion] + L-glutamate [mitochondrion] + 2.584e-07 prot_O14370 [cytoplasm] => 2-oxoglutarate [mitochondrion] + L-isoleucine [mitochondrion]
   Genes: BCA1_SCHPO

8. isoleucine transaminase (No1)
   2-oxoglutarate [mitochondrion] + L-isoleucine [mitochondrion] + 2.584e-07 prot_O14370 [cytoplasm] => (S)-3-methyl-2-oxopentanoate [mitochondrion] + L-glutamate [mitochondrion]
   Genes: BCA1_SCHPO

9. leucine transaminase (reversible) (No1)
   4-methyl-2-oxopentanoate [mitochondrion] + L-glutamate [mitochondrion] + 2.584e-07 prot_O14370 [cytoplasm] => 2-oxoglutarate [mitochondrion] + L-leucine [mitochondrion]
   Genes: BCA1_SCHPO

10. leucine transaminase (No1)
   2-oxoglutarate [mitochondrion] + L-leucine [mitochondrion] + 3.0933e-07 prot_O14370 [cytoplasm] => 4-methyl-2-oxopentanoate [mitochondrion] + L-glutamate [mitochondrion]
   Genes: BCA1_SCHPO

11. valine transaminase, mitochondiral (reversible) (No1)
   3-methyl-2-oxobutanoate [mitochondrion] + L-glutamate [mitochondrion] + 2.584e-07 prot_O14370 [cytoplasm] => 2-oxoglutarate [mitochondrion] + L-valine [mitochondrion]
   Genes: BCA1_SCHPO

12. valine transaminase, mitochondiral (No1)
   2-oxoglutarate [mitochondrion] + L-valine [mitochondrion] + 2.2474e-07 prot_O14370 [cytoplasm] => 3-methyl-2-oxobutanoate [mitochondrion] + L-glutamate [mitochondrion]
   Genes: BCA1_SCHPO

13. 3-methyl-2-oxobutanoate hydroxymethyltransferase (No1)
   3-methyl-2-oxobutanoate [mitochondrion] + 5,10-methylenetetrahydrofolate [mitochondrion] + H2O [mitochondrion] + 0.004902 prot_Q09672 [cytoplasm] => 2-dehydropantoate [mitochondrion] + THF [mitochondrion]
   Genes: PANB_SCHPO

14. 2-aceto-2-hydroxybutanoate synthase (No2)
   pmet_r_0016 [mitochondrion] + 1.7253e-05 prot_P36620 [cytoplasm] => (S)-2-acetyl-2-hydroxybutanoate [mitochondrion] + CO2 [mitochondrion]
   Genes: ILVB_SCHPO

15. 2-dehydropantoate 2-reductase (No1)
   2-dehydropantoate + H+ + NADPH + 1.2025e-05 prot_Q9HDU6 => (R)-pantoate + NADP(+)  (cytoplasm)
   Genes: PANE_SCHPO

16. pantothenate synthase (arm)
   (R)-pantoate + ATP + beta-alanine => pmet_r_0843  (cytoplasm)
   Genes: PRH1_SCHPO or PRP16_SCHPO or PRP22_SCHPO or PANC_SCHPO or CDC28_SCHPO or DHX15_SCHPO or YK99_SCHPO

17. pantothenate synthase (No1)
   pmet_r_0843 + 1.2513e-05 prot_Q03319 => (R)-pantothenate + AMP + diphosphate + H+  (cytoplasm)
   Genes: PRH1_SCHPO

18. pantothenate kinase (No1)
   (R)-pantothenate + ATP + 0.00013103 prot_O74962 => (R)-4'-phosphopantothenic acid + ADP + H+  (cytoplasm)
   Genes: PANK_SCHPO

19. phosphopantothenate-cysteine ligase, EC 6.3.2.5
   (R)-4'-phosphopantothenic acid + CTP + L-cysteine => CMP + diphosphate + H+ + N-[(R)-4-phosphonopantothenoyl]-L-cysteine  (cytoplasm)
   Genes: YJ2I_SCHPO

20. pantothenate synthase (No2)
   pmet_r_0843 + 1.2513e-05 prot_Q9P774 => (R)-pantothenate + AMP + diphosphate + H+  (cytoplasm)
   Genes: PRP16_SCHPO

21. pantothenate synthase (No3)
   pmet_r_0843 + 1.2513e-05 prot_O42643 => (R)-pantothenate + AMP + diphosphate + H+  (cytoplasm)
   Genes: PRP22_SCHPO

22. pantothenate synthase (No4)
   pmet_r_0843 + 0.0017361 prot_Q09673 => (R)-pantothenate + AMP + diphosphate + H+  (cytoplasm)
   Genes: PANC_SCHPO

23. pantothenate synthase (No5)
   pmet_r_0843 + 1.2513e-05 prot_Q10752 => (R)-pantothenate + AMP + diphosphate + H+  (cytoplasm)
   Genes: CDC28_SCHPO

24. pantothenate synthase (No6)
   pmet_r_0843 + 1.2513e-05 prot_O42945 => (R)-pantothenate + AMP + diphosphate + H+  (cytoplasm)
   Genes: DHX15_SCHPO

25. pantothenate synthase (No7)
   pmet_r_0843 + 1.2513e-05 prot_Q9HE06 => (R)-pantothenate + AMP + diphosphate + H+  (cytoplasm)
   Genes: YK99_SCHPO

26. 2-oxo-4-methyl-3-carboxypentanoate decarboxylation (No1)
   (2S)-2-isopropyl-3-oxosuccinate + H+ + 2.2474e-07 prot_O14370 => 4-methyl-2-oxopentanoate + CO2  (cytoplasm)
   Genes: BCA1_SCHPO

27. leucine transaminase (reversible) (No1)
   4-methyl-2-oxopentanoate + L-glutamate + 2.584e-07 prot_O14370 => 2-oxoglutarate + L-leucine  (cytoplasm)
   Genes: BCA1_SCHPO

28. isoleucine transaminase (No1)
   2-oxoglutarate + L-isoleucine + 2.584e-07 prot_O14370 => (S)-3-methyl-2-oxopentanoate + L-glutamate  (cytoplasm)
   Genes: BCA1_SCHPO

29. isoleucine transaminase (reversible) (No1)
   (S)-3-methyl-2-oxopentanoate + L-glutamate + 2.584e-07 prot_O14370 => 2-oxoglutarate + L-isoleucine  (cytoplasm)
   Genes: BCA1_SCHPO

30. leucine transaminase (No1)
   2-oxoglutarate + L-leucine + 3.0933e-07 prot_O14370 => 4-methyl-2-oxopentanoate + L-glutamate  (cytoplasm)
   Genes: BCA1_SCHPO

31. valine transaminase (reversible) (No1)
   3-methyl-2-oxobutanoate + L-glutamate + 2.584e-07 prot_O14370 => 2-oxoglutarate + L-valine  (cytoplasm)
   Genes: BCA1_SCHPO

32. valine transaminase (No1)
   2-oxoglutarate + L-valine + 2.2474e-07 prot_O14370 => 3-methyl-2-oxobutanoate + L-glutamate  (cytoplasm)
   Genes: BCA1_SCHPO

33. 2-oxo-4-methyl-3-carboxypentanoate decarboxylation (No1)
   (2S)-2-isopropyl-3-oxosuccinate [mitochondrion] + H+ [mitochondrion] + 2.2474e-07 prot_O14370 [cytoplasm] => 4-methyl-2-oxopentanoate [mitochondrion] + CO2 [mitochondrion]
   Genes: BCA1_SCHPO

34. acetolactate synthase (arm)
   H+ + 2 pyruvate => pmet_r_0097  (mitochondrion)
   Genes: (ILV6_SCHPO and ILVB_SCHPO) or ILVB_SCHPO

35. acetolactate synthase (No1)
   3.4507e-05 prot_O60086 [cytoplasm] + 3.4507e-05 prot_P36620 [cytoplasm] + pmet_r_0097 [mitochondrion] => 2-acetyllactic acid [mitochondrion] + CO2 [mitochondrion]
   Genes: ILV6_SCHPO and ILVB_SCHPO

36. acetohydroxy acid isomeroreductase (No1)
   2-acetyllactic acid [mitochondrion] + H+ [mitochondrion] + NADPH [mitochondrion] + 0.00039683 prot_P78827 [cytoplasm] => (R)-2,3-dihydroxy-3-methylbutanoate [mitochondrion] + NADP(+) [mitochondrion]
   Genes: ILV5_SCHPO

37. dihydroxy-acid dehydratase (2,3-dihydroxy-3-methylbutanoate) (No1)
   (R)-2,3-dihydroxy-3-methylbutanoate [mitochondrion] + 1.1111e-05 prot_Q10318 [cytoplasm] => 3-methyl-2-oxobutanoate [mitochondrion] + H2O [mitochondrion]
   Genes: ILV3_SCHPO

38. acetolactate synthase (No2)
   3.4507e-05 prot_P36620 [cytoplasm] + pmet_r_0097 [mitochondrion] => 2-acetyllactic acid [mitochondrion] + CO2 [mitochondrion]
   Genes: ILVB_SCHPO